# MAPK8IP1
Organism: Homo sapiens
Evidence: text mining, prediction, high-throughput screens or automatic expansion of pathway diagrams; not curated as such by hand
Identifier: Q9UQF2
Protein name: C-Jun-amino-terminal kinase-interacting protein 1

Text-mined or predicted regulation:
CDK1 (Cyclin-dependent kinase 1) acts on MAPK8IP1 [NetworKIN; PMID 17570479]
CDK2 (Cyclin-dependent kinase 2) acts on MAPK8IP1 [NetworKIN; PMID 17570479]
GSK3B (Glycogen synthase kinase-3 beta) acts on MAPK8IP1 [NetworKIN; PMID 17570479]
MAPK14 (Mitogen-activated protein kinase 14) acts on MAPK8IP1 [NetworKIN; PMID 17570479]
Transcription factors without a cited paper, each regulates transcription of MAPK8IP1: CTCF, EGR1 [PAZAR, DoRothEA confidence D]; FOXP2, SREBF2, THAP1 [ReMap, DoRothEA confidence D]
Phosphorylation at Ser15 by CDK1 [KEA; PMID 17570479]
Phosphorylation at Ser29 by CDK2 [KEA; PMID 17570479]; MAPK14 [KEA; PMID 17570479]
Phosphorylation at Thr103 by GSK3B [KEA; PMID 17570479]
Phosphorylation at Ser197 by CDK2 [KEA; PMID 17570479]
Phosphorylation at Ser235 by MAPK8 [PhosphoNetworks]
Phosphorylation at Thr284 by CDK2 [KEA; PMID 17570479]; MAPK14 [KEA; PMID 17570479]
Phosphorylation at Ser341 by CDK1 [KEA; PMID 17570479]; MAPK14 [KEA; PMID 17570479]
Phosphorylation at Ser421 by MAPK14 [KEA; PMID 17570479]